A KEGG organism pathway
Organism: Riemerella anatipestifer ATCC 11845 = DSM 15868 (Prokaryotes > Bacteria > Bacteroidota > Riemerella)
Genes are placed on KEGG's reference pathway by orthology. The organism may not use every step.

## Genes
Riean_0550: Exonuclease RNase T and DNA polymerase III [K02342; EC 2.7.7.7]
Riean_1317: DNA polymerase III, epsilon subunit [K02342; EC 2.7.7.7]
Riean_0623: DNA polymerase III, alpha subunit [K02337; EC 2.7.7.7]
Riean_0515: DNA polymerase III, subunits gamma and tau [K02343; EC 2.7.7.7]
Riean_0087: DNA polymerase III subunits gamma and tau [K02341; EC 2.7.7.7]
Riean_0133: DNA polymerase III, delta subunit [K02340; EC 2.7.7.7]
Riean_0378: DNA polymerase III, beta subunit [K02338; EC 2.7.7.7]
Riean_0658: primary replicative DNA helicase [K02314; EC 5.6.2.3]
Riean_1863: DNA primase [K02316; EC 2.7.7.101]
Riean_0321: single-strand binding protein [K03111]
Riean_0657: Ribonuclease H [K03469; EC 3.1.26.4]
Riean_0778: Ribonuclease H [K03470; EC 3.1.26.4]
Riean_0209: DNA polymerase I [K02335; EC 2.7.7.7]
Riean_1605: DNA ligase, NAD-dependent [K01972; EC 6.5.1.2]

The pathway described above: DNA replication - Riemerella anatipestifer ATCC 11845 = DSM 15868
KEGG pathway ran03030
Class: Genetic Information Processing > Replication and repair

A complex network of interacting proteins and enzymes is required for DNA replication. Generally, DNA replication follows a multistep enzymatic pathway. At the DNA replication fork, a DNA helicase (DnaB or MCM complex) precedes the DNA synthetic machinery and unwinds the duplex parental DNA in cooperation with the SSB or RPA. On the leading strand, replication occurs continuously in a 5 to 3 direction, whereas on the lagging strand, DNA replication occurs discontinuously by synthesis and joining of short Okazaki fragments. In prokaryotes, the leading strand replication apparatus consists of a DNA polymerase (pol III core), a sliding clamp (beta), and a clamp loader (gamma delta complex). The DNA primase (DnaG) is needed to form RNA primers. Normally, during replication of the lagging-strand DNA template, an RNA primer is removed either by an RNase H or by the 5 to 3 exonuclease activity of DNA pol I, and the DNA ligase joins the Okazaki fragments. In eukaryotes, three DNA polymerases (alpha, delta, and epsilon) have been identified. DNA primase forms a permanent complex with DNA polymerase alpha. PCNA and RFC function as a clamp and a clamp loader. FEN 1 and RNase H1 remove the RNA from the Okazaki fragments and DNA ligase I joins the DNA.
